One subsystem of AGORA2 Lachnospiraceae nov ERR2221278, a genome-scale metabolic model of Lachnospiraceae nov ERR2221278, version 2.01: 9 reactions and 10 genes.
Reactions are grouped by the subsystem they have in other AGORA2 strains.

reaction | equation | compartment | EC | gene rule | PMID
DCMP Deaminase | dCMP + H2O + H+ <-> dUMP + Ammonium | cytoplasm | 3.5.4.12 | ERR2221278.contigs.RAST.CDS.3118 | -
Deoxycytidine Deaminase | Deoxycytidine + H2O + H+ -> Deoxyuridine + Ammonium | cytoplasm | 3.5.4.5 | ERR2221278.contigs.RAST.CDS.4678 or ERR2221278.contigs.RAST.CDS.3526 | -
Dihydropyrimidinase (5, 6-Dihydrouracil) | 5,6-dihydrouracil + H2O -> N-carbamoyl-beta-alaninate + H+ | cytoplasm | 3.5.2.2 | ERR2221278.contigs.RAST.CDS.3787 | -
Dihydropyrimidinase (Dihydrothymine) | 5,6-dihydrothymine + H2O -> 3-Ureidoisobutyrate + H+ | cytoplasm | 3.5.2.2 | ERR2221278.contigs.RAST.CDS.3787 | -
DUTP Diphosphatase | dUTP + H2O -> dUMP + H+ + Diphosphate | cytoplasm | 3.6.1.-, 3.6.1.23, 3.6.1.9 | ERR2221278.contigs.RAST.CDS.4154 | -
P1,P4-Bis(5-nucleosyl)-tetraphosphate nucleotidohydrolase | H2O + P1,P4-Bis(5-uridyl) tetraphosphate; UppppU <-> 2 H+ + UMP + UTP | cytoplasm | 3.6.1.17 | ERR2221278.contigs.RAST.CDS.1505 | -
Cytidine Deaminase | Cytidine + H2O + H+ -> Ammonium + Uridine | cytoplasm | 3.5.4.5 | ERR2221278.contigs.RAST.CDS.4678 or ERR2221278.contigs.RAST.CDS.3526 | -
Pyrimidine-Nucleoside Phosphorylase (Uracil) | phosphate + Uridine <-> alpha-D-Ribose 1-phosphate + uracil | cytoplasm | 2.4.2.2, 2.4.2.3 | ERR2221278.contigs.RAST.CDS.3746 or ERR2221278.contigs.RAST.CDS.4676 or ERR2221278.contigs.RAST.CDS.3206 or ERR2221278.contigs.RAST.CDS.1047 | -
pyrimidine nucleoside phosphorylase cytosine | cytosine + alpha-D-Ribose 1-phosphate <-> Cytidine + phosphate | cytoplasm | 2.4.2.2 | ERR2221278.contigs.RAST.CDS.3746 | -

Genes: ERR2221278.contigs.RAST.CDS.4678, ERR2221278.contigs.RAST.CDS.3526, ERR2221278.contigs.RAST.CDS.3118, ERR2221278.contigs.RAST.CDS.3787, ERR2221278.contigs.RAST.CDS.4154, ERR2221278.contigs.RAST.CDS.3746, ERR2221278.contigs.RAST.CDS.4676, ERR2221278.contigs.RAST.CDS.3206, ERR2221278.contigs.RAST.CDS.1047, ERR2221278.contigs.RAST.CDS.1505

Subsystem: Pyrimidine catabolism